Virion - Hepatitis viruses - Eurytemora carolleeae
KEGG pathway eaf03272
Organism: Eurytemora carolleeae (Eukaryotes > Animals > other Arthropods > Crustaceans)
Projected from a reference pathway through KEGG orthologs, so not all of it need apply to this organism.
Class: Genetic Information Processing > Information processing in viruses

[Genes]
* Egfr (111709702): epidermal growth factor receptor isoform X1 [K04361; EC 2.7.10.1]
* 111705700: protein peste [K13885]
* 111714007: protein peste [K13885]
* 111712774: CD9 antigen [K06508]
* Lamp1 (111710230): lysosome-associated membrane glycoprotein 1 [K06528]
* 111704287: venom dipeptidyl peptidase 4 [K01278; EC 3.4.14.5]
* 111710734: venom dipeptidyl peptidase 4 [K01278; EC 3.4.14.5]
* 111713889: venom dipeptidyl peptidase 4 isoform X1 [K01278; EC 3.4.14.5]
* 111697434: programmed cell death 6-interacting protein-like [K12200]
* Ist1 (111702430): IST1 homolog isoform X1 [K19476]
* Chmp1 (111695062): charged multivesicular body protein 1b [K12197]
* 111703623: charged multivesicular body protein 1a isoform X1 [K12197]
* shrb (111699369): charged multivesicular body protein 4b-like [K12194]
* 111712085: charged multivesicular body protein 7-like [K15053]
* Vps4 (111717993): vacuolar protein sorting-associated protein 4B [K12196]
* 111702013: CD63 antigen [K06497]
* 111702167: CD63 antigen [K06497]
* 111707671: CD63 antigen [K06497]
* 111707996: CD63 antigen [K06497]
* 111713768: CD63 antigen [K06497]
* 111716704: tetraspanin-9 [K06497]
* 111696446: tumor susceptibility gene 101 protein [K12183]
* 111698369: tumor susceptibility gene 101 protein [K12183]
